EMBL GEMs Paenibacillus alginolyticus DSM 5050 NBRC 15375: Transport, Outer Membrane
Organism: Paenibacillus alginolyticus DSM 5050 NBRC 15375
14 reactions and 2 genes.
The model file names no subsystems; reactions are grouped by the subsystem or pathway that their identifiers have in BiGG, VMH, KEGG or MetaCyc, so a group may be only a fragment of its pathway.

- 2-Dehydro-D-gluconate [extracellular space] <=> 2-Dehydro-D-gluconate [periplasm]. Ketogluconate transport via diffusion  extracellular to periplasm, no gene assigned.
- 3-Methylbutanoic acid [extracellular space] <=> 3-Methylbutanoic acid [periplasm]. 3-methylbutanoic acid transport via diffusion (extracellular to periplasm), encoded by WP_029199317.1.
- 4-Hydroxybenzaldehyde [extracellular space] <=> 4-Hydroxybenzaldehyde [periplasm]. 4-hydroxybenzaldehyde transport via diffusion (extracellular to periplasm), encoded by WP_029199317.1.
- 4-Hydroxybenzoate [extracellular space] <=> 4-Hydroxybenzoate [periplasm]. 4-Hydroxybenzoate transport (extracellular), encoded by WP_029199317.1.
- Benzyl alcohol [periplasm] <=> Benzyl alcohol [extracellular space]. Benzyl alcohol transport via diffusion (extraorganism to periplasm), encoded by WP_029199317.1.
- Benzoate [extracellular space] <=> Benzoate [periplasm]. Benzoate transport via diffusion (extracellular to periplasm), encoded by WP_029199317.1.
- Catechol [extracellular space] <=> Catechol [periplasm]. Catechol transport via diffusion  extracellular to periplasm, no gene assigned.
- Choline sulfate [extracellular space] <=> Choline sulfate [periplasm]. CHOLS LPAREN ex RPAREN, no gene assigned.
- Chromate [extracellular space] <=> Chromate [periplasm]. Cromate transport via diffusion (extracellular to periplasm), encoded by WP_029199317.1.
- Guanine [extracellular space] <=> Guanine [periplasm]. Guanine transport via diffusion (extracellular to periplasm), encoded by WP_029199317.1.
- 4-Hydroxyphenylacetate [extracellular space] <=> 4-Hydroxyphenylacetate [periplasm]. 4-hydroxyphenylacetate transport via diffusion (extracellular to periplasm), encoded by WP_029196268.1.
- L-Cysteate [extracellular space] <=> L-Cysteate [periplasm]. L-cysteate transport via ABC system  (extracellular to periplasm), encoded by WP_029199317.1.
- Oxalate [extracellular space] <=> Oxalate [periplasm]. Oxalate:Formate antiporter (extracellular to periplasm), encoded by WP_029199317.1.
- Toluene [extracellular space] <=> Toluene [periplasm]. Toluene  outer membrane porin transport, encoded by WP_029199317.1.